Folate biosynthesis in Helicobacter pylori 26695

Genome GCF_000307795.1 (Campylobacterota); 6 of 9 orthologous groups present.

- FolE, GTP cyclohydrolase I (COG0302; EC 3.5.4.16): C694_RS04735 (WP_000427004.1, 180 aa)
  GTP + H2O = 7,8-dihydroneopterin 3'-triphosphate + formate + H(+)
- NIF3, GTP cyclohydrolase II (COG0327; EC 3.5.4.16): C694_RS04915 (WP_001229797.1, 243 aa)
  GTP + H2O = 7,8-dihydroneopterin 3'-triphosphate + formate + H(+)
- FolB, Dihydroneopterin aldolase (COG1539; EC 4.1.2.25): C694_RS07775 (WP_000850887.1, 117 aa)
  7,8-dihydroneopterin = 6-hydroxymethyl-7,8-dihydropterin + glycolaldehyde
- FolK, 7,8-dihydro-6-hydroxymethylpterin-pyrophosphokinase (COG0801; EC 2.7.6.3): C694_RS05330 (WP_025444693.1, 162 aa)
  6-hydroxymethyl-7,8-dihydropterin + ATP = (7,8-dihydropterin-6-yl)methyl diphosphate + AMP + H(+)
- FolP, Dihydropteroate synthase (COG0294; EC 2.5.1.15): C694_RS06360 (WP_000636048.1, 380 aa)
  (7,8-dihydropterin-6-yl)methyl diphosphate + 4-aminobenzoate = 7,8-dihydropteroate + diphosphate
- FolC, Folylpolyglutamate synthase/Dihydrofolate synthase (COG0285; EC 6.3.2.12;EC 6.3.2.17): C694_RS07950 (WP_000798455.1, 394 aa)
  7,8-dihydropteroate + L-glutamate + ATP = 7,8-dihydrofolate + ADP + phosphate + H(+); (6S)-5,6,7,8-tetrahydrofolyl-(gamma-L-Glu)(n) + L-glutamate + ATP = (6S)-5,6,7,8-tetrahydrofolyl-(gamma-L-Glu)(n+1) + ADP + phosphate + H(+)
Not found in this genome: FolE2 (COG1469), PhoA (COG1785), FolA (COG0262)
